Pyruvate metabolism in Oleispira sp.
Subsystem of Oleispira_sp__MAG_04__testmultiplegenomes_RAST_fbamodel_SEED_model (TheMEMOLab/SalmonMicrobialGenomeAtlas_SMGA), a genome-scale metabolic model of Oleispira sp.. It holds 8 reactions and 11 genes.
The model file names no subsystems; reactions are grouped by the subsystem or pathway that their identifiers have in BiGG, VMH, KEGG or MetaCyc, so a group may be only a fragment of its pathway.

reaction | equation | compartment | EC | gene rule | PMID
rxn01274_c0: S Lactoylglutathione hydrolase | H2O + (R)-S-Lactoylglutathione → GSH + H+ + D-Lactate | cytosol_0 | 3.1.2.6 | Oleispira_sp._MAG_04__testmultiplegenomes.RAST.CDS.1140 | -
rxn01834_c0: S Lactoylglutathione methylglyoxal lyase isomerizing | (R)-S-Lactoylglutathione ⇌ GSH + 2-Oxopropanal | cytosol_0 | 4.4.1.5 | Oleispira_sp._MAG_04__testmultiplegenomes.RAST.CDS.3501 | -
rxn00330_c0: acetyl CoA glyoxylate C acetyltransferase thioester hydrolysing carboxymethyl forming | H2O + Acetyl-CoA + Glyoxalate → CoA + H+ + L-Malate | cytosol_0 | 2.3.3.9, 4.1.3.2 | Oleispira_sp._MAG_04__testmultiplegenomes.RAST.CDS.1146 or Oleispira_sp._MAG_04__testmultiplegenomes.RAST.CDS.2446 | -
rxn00935_c0: (S)-Malate:(acceptor) oxidoreductase | FAD + H+ + L-Malate ⇌ Oxaloacetate + FADH2 | cytosol_0 | 1.1.5.4 | Oleispira_sp._MAG_04__testmultiplegenomes.RAST.CDS.1127 or Oleispira_sp._MAG_04__testmultiplegenomes.RAST.CDS.1990 | -
rxn00251_c0: phosphate oxaloacetate carboxy lyase adding phosphatephosphoenolpyruvate forming | Phosphate + Oxaloacetate + H+ ⇌ H2O + CO2 + Phosphoenolpyruvate | cytosol_0 | 4.1.1.31 | Oleispira_sp._MAG_04__testmultiplegenomes.RAST.CDS.3350 | -
rxn00161_c0: (S)-Malate:NADP+ oxidoreductase(oxaloacetate-decarboxylating) | NADP + L-Malate → NADPH + CO2 + Pyruvate | cytosol_0 | 1.1.1.40 | Oleispira_sp._MAG_04__testmultiplegenomes.RAST.CDS.1177 | -
rxn00147_c0: ATP:pyruvate,water phosphotransferase | H2O + ATP + Pyruvate → Phosphate + AMP + Phosphoenolpyruvate + 3 H+ | cytosol_0 | 2.7.9.2 | Oleispira_sp._MAG_04__testmultiplegenomes.RAST.CDS.3248 | -
rxn00152_c0: Pyruvate:oxygen 2-oxidoreductase (phosphorylating) | O2 + Phosphate + Pyruvate + H+ → CO2 + H2O2 + Acetylphosphate | cytosol_0 | 1.2.3.3 | Oleispira_sp._MAG_04__testmultiplegenomes.RAST.CDS.1444 or Oleispira_sp._MAG_04__testmultiplegenomes.RAST.CDS.1443 | -